# Lysinibacillus capsici S2

Carbohydrate-active enzymes of this genome, by CAZy family (locus or protein name [GenBank protein]).
Taxonomy ID: 2115968
Lineage: cellular organisms; Bacteria; Bacillati; Bacillota; Bacilli; Caryophanales; Bacillaceae; Lysinibacillus
Glycoside Hydrolases (GH) in 14 proteins; GlycosylTransferases (GT) in 24 proteins; Carbohydrate Esterases (CE) in 7 proteins; Carbohydrate-Binding Modules (CBM) in 11 proteins

GH3 (1): ACM1TL_04140 (NagZ) [XOO65229.1]
GH13 (1): ACM1TL_21415 [XOO64130.1]
GH18 (1): ACM1TL_12890 [XOO62566.1]
GH23 (1): ACM1TL_21505 [XOO64147.1]
GH25 (1): ACM1TL_10190 [XOO66388.1]
GH73 (2): ACM1TL_21015 [XOO64050.1]; ACM1TL_21065 [XOO64060.1]
GH73+CBM50 (1): ACM1TL_03320 [XOO65074.1]
GH170 (1): ACM1TL_10475 [XOO66444.1]
GHnc (3): ACM1TL_05355 [XOO65463.1]; ACM1TL_08665 [XOO66094.1]; ACM1TL_16395 [XOO63205.1]
GT2 (8): ACM1TL_13675 [XOO62714.1]; ACM1TL_20245 [XOO63899.1]; ACM1TL_12920 [XOO62572.1]; ACM1TL_18730 [XOO63619.1]; ACM1TL_00420 [XOO64514.1]; ACM1TL_08965 [XOO66152.1]; ACM1TL_12900 [XOO62568.1]; ACM1TL_06655 [XOO65715.1]
GT4 (5): ACM1TL_13020 [XOO62591.1]; ACM1TL_08960 [XOO66151.1]; ACM1TL_00405 [XOO64511.1]; ACM1TL_02000 (BshA) [XOO64819.1]; ACM1TL_00410 [XOO64512.1]
GT26 (1): ACM1TL_21010 [XOO64049.1]
GT28 (1): ACM1TL_06110 [XOO65609.1]
GT51 (4): ACM1TL_12590 [XOO62507.1]; ACM1TL_20610 [XOO63971.1]; ACM1TL_02435 [XOO64902.1]; ACM1TL_11730 [XOO66686.1]
GT119 (4): ACM1TL_22195 [XOO64281.1]; ACM1TL_15690 [XOO63070.1]; ACM1TL_20445 [XOO63939.1]; ACM1TL_22405 [XOO64323.1]
GTnc (1): ACM1TL_20220 [XOO63894.1]
CE4 (6): ACM1TL_14365 [XOO62826.1]; ACM1TL_06050 [XOO65597.1]; ACM1TL_16425 [XOO63211.1]; ACM1TL_07880 [XOO65946.1]; ACM1TL_12905 [XOO62569.1]; ACM1TL_20110 [XOO63872.1]
CE9 (1): ACM1TL_03595 (NagA) [XOO65129.1]
CBM50 (6): ACM1TL_17890 [XOO63487.1]; ACM1TL_19905 [XOO63831.1]; ACM1TL_14830 [XOO62919.1]; ACM1TL_01765 [XOO64773.1]; ACM1TL_10675 [XOO66483.1]; ACM1TL_02195 [XOO64855.1]
CBM50+CBM50 (2): ACM1TL_17655 [XOO63441.1]; ACM1TL_21100 [XOO64067.1]
CBM50+CBM50+CBM50+GH18 (1): ACM1TL_11320 [XOO66605.1]
CBM50+GH18 (1): ACM1TL_15400 [XOO63025.1]